Clusters of the STRING functional association network
Organism: Listeria innocua Clip11262
Each line gives the genes, then the name.

lin0019, lin0157, lin0390, lin0539, lin0584, lin0764, lin0765, lin0766, lin0851, lin0901, lin0946, lin0947, lin0948, lin0957, lin1221, lin2233, lin2267, lin2974 -> Transcription regulator HTH, GntR, and LacI-type HTH domain
lin0019, lin0157, lin0390, lin0539, lin0764, lin0851, lin0901, lin0957, lin1221, lin2233, lin2267, lin2974 -> The UbiC transcription regulator-associated (UTRA) domain is a conserved ligand-binding domain that has a similar fold to PUBMED:12757941. It is believed to modulate activity of bacterial transcription factors in response to binding small molecules., and Transcriptional regulator LacI/GalR-like, sensor domain
lin0248, lin0484, lin1215, lin1369, hemN, lin1931, lin1933, lin1934, lin1935, lin1936, fmt, priA, lin1940, lin1941, lin1942, lin1943 -> Mixed, incl. RsgA GTPase domain, and Elongator protein 3, MiaB family, Radical SAM
lin0019, lin0157, lin0390, lin1221, lin2267 -> AraC-type arabinose-binding/dimerisation domain, and The UbiC transcription regulator-associated (UTRA) domain is a conserved ligand-binding domain that has a similar fold to PUBMED:12757941. It is believed to modulate activity of bacterial transcription factors in response to binding small molecules.
lin0539, lin0764, lin0851, lin2233, lin2974 -> Transcriptional regulator LacI/GalR-like, sensor domain
lin1369, lin1931, lin1933, lin1934, lin1935, lin1936, fmt, priA, lin1940, lin1941, lin1942 -> Mixed, incl. RsgA GTPase domain, and NusB family
lin2873, lin2874, lin2875, lin2876, lin2877 -> Mixed, incl. MatE, and Cupin 2, conserved barrel
lin0322, lin0491, lin0492, lin1152, lin1814, lin1815, lin1816, gltC, lin2335, lin2336, lin2337, lin2339, lin2340, lin2944 -> Mixed, incl. LysR substrate binding domain, and NADH:flavin oxidoreductase / NADH oxidase family
lin1934, lin1935, lin1936, fmt, priA -> Mixed, incl. NusB family, and PASTA domain
lin0491, lin0492, lin2335, lin2336, lin2337, lin2339, lin2340 -> Mixed, incl. NADH:flavin oxidoreductase / NADH oxidase family, and Sugar transporter, conserved site
lin2248, lin2249, lin2250, lin2251, lin2252 -> Mixed, incl. Sodium/solute symporter superfamily, and Bacterial regulatory proteins, gntR family
lin0180, lin0181, lin0212, lin0240, lin0241, lin0515, lin0543, lin0564, lin0586, lin0587, lin0588, lin0589, lin0605, lin0611, lin0657, lin0674, lin0675, lin0787, lin0813, lin0814, lin0815, lin0816, lin0817, lin0899, lin0913, lin0936, lin0937, lin0938, lin0952, lin0993, lin0994, lin1077, lin1104, lin1206, lin1207, lin1377, lin1471, lin1561, lin1642, lin1643, lin1800, lin1801, lin1802, lin1914, lin2049, lin2261, lin2332, lin2370, lin2530, lin2531, lin2548, lin2715, lin2716, lin2717, lin2718, lin2820, lin2872, lin2891 -> Mostly uncharacterized, incl. Glyoxalase/Bleomycin resistance protein/Dihydroxybiphenyl dioxygenase, and Phosphoprotein phosphatase activity
lin0180, lin0181, lin0212, lin0240, lin0241, lin0515, lin0543, lin0564, lin0586, lin0587, lin0588, lin0589, lin0605, lin0611, lin0657, lin0674, lin0675, lin0787, lin0813, lin0899, lin0913, lin0936, lin0952, lin0993, lin0994, lin1077, lin1104, lin1206, lin1207, lin1377, lin1471, lin1561, lin1642, lin1643, lin1800, lin1801, lin1802, lin2261, lin2332, lin2370, lin2530, lin2531, lin2548, lin2715, lin2716, lin2717, lin2718, lin2820, lin2872, lin2891 -> Mostly uncharacterized, incl. Glyoxalase/Bleomycin resistance protein/Dihydroxybiphenyl dioxygenase, and Nicotinate and nicotinamide metabolism
lin0180, lin0181, lin0212, lin0515, lin0543, lin0564, lin0605, lin0611, lin0657, lin0674, lin0675, lin0787, lin0913, lin0936, lin0952, lin0993, lin0994, lin1077, lin1377, lin1471, lin1561, lin1642, lin1643, lin1800, lin1801, lin1802, lin2261, lin2332, lin2370, lin2548, lin2715, lin2716, lin2717, lin2718, lin2820, lin2891 -> Mostly uncharacterized, incl. Nicotinate and nicotinamide metabolism, and Universal stress protein A family
lin0180, lin0181, lin0212, lin0611, lin0674, lin0675, lin0787, lin0913, lin0936, lin1077, lin1471, lin1800, lin1801, lin1802, lin2261, lin2715, lin2716, lin2717, lin2718, lin2891 -> Mixed, incl. Nicotinate and nicotinamide metabolism, and Cell pole
lin0180, lin0181, lin0212, lin0611, lin0674, lin0675, lin0787, lin0913, lin2715, lin2717, lin2718, lin2891 -> Mostly uncharacterized, incl. NAD(P)H-binding , and Dihydrofolate reductase
lin0180, lin0181, lin0611, lin0674, lin0675, lin2891 -> Mixed, incl. FMN-binding split barrel, and Short-chain dehydrogenase/reductase, conserved site
lin0515, lin0543, lin0564, lin0605, lin0657, lin0952, lin1642, lin1643, lin2332, lin2370, lin2548, lin2820 -> Mixed, incl. Universal stress protein A family, and IDEAL domain
lin0543, lin0564, lin0605, lin1642, lin1643, lin2332, lin2820 -> Mixed, incl. Oligopeptide transport, and DeoC/FbaB/LacD aldolase
lin0515, lin0657, lin0952, lin2370, lin2548 -> Mixed, incl. IDEAL domain, and Universal stress protein A family
lin0240, lin0241, lin0813, lin1104, lin1207, lin2872 -> PhnB-like, and UPF0145 domain superfamily
lin0563, lin0565, lin0566, lin0818, lin0819 -> Phosphoglycerate mutase family, and Alcohol dehydrogenase (NAD+) activity
lin0426, lin0427, lin0428, lin0429, lin0430, lin0431, lin2268, lin2269, lin2270, lin2271, lin2272 -> Mixed, incl. Glyoxalase/Bleomycin resistance protein/Dioxygenase superfamily, and NusG, domain 2
lin0429, lin2268, lin2269, lin2270, lin2271, lin2272 -> Mixed, incl. Glyoxalase/Bleomycin resistance protein/Dioxygenase superfamily, and Cyclic nucleotide-binding domain
lin0426, lin0427, lin0428, lin0430, lin0431 -> Mixed, incl. NusG, domain 2, and Phosphate transporter
lin0235, lin0236, lin0782, lin0783, lin0784, lin0785, lin0786, lin0788, lin0789, lin0836, lin0837, lin2032, lin2033 -> Mixed, incl. Sporulation, and EamA domain
lin0782, lin0783, lin0784, lin0785, lin0786, lin0788, lin0789 -> Mixed, incl. EamA domain, and Carbon-nitrogen hydrolase
lin0235, lin0236, lin0836, lin0837, lin2032, lin2033 -> Mixed, incl. Sporulation, and RutC-like superfamily
lin0527, lin0679, lin0680, lin0908, lin0909, lin0910, lin0911, lin0912, lin1421, lin1422, lin1423, lin1647, lin2030, lin2235, lin2253, lin2254, lin2846, lin2909, lin2910, lin2911, lin2912, lin2917, lin2918, lin2921, parB, parA, lin2924, lin2925, lin2926, lin2927, lin2928, lin2930, lin2933 -> Mostly uncharacterized, incl. Helix-turn-helix protein RpiR, and FtsK gamma domain
lin0527, lin1421, lin1422, lin1423, lin1647, lin2030, lin2846, lin2909, lin2910, lin2911, lin2912, lin2917, lin2918, lin2921, parB, parA, lin2924, lin2925, lin2926, lin2927, lin2928, lin2930, lin2933 -> Mixed, incl. Helix-turn-helix protein RpiR, and FtsK gamma domain
lin1421, lin1422, lin1423, lin1647, lin2917, lin2918, lin2921, parB, parA, lin2924, lin2925, lin2926, lin2927, lin2928, lin2930, lin2933 -> Mixed, incl. FtsK gamma domain, and ParB/Spo0J, HTH domain
lin1647, lin2921, parB, parA, lin2924, lin2925, lin2926, lin2927, lin2928, lin2930, lin2933 -> Mixed, incl. ParB/Spo0J, HTH domain, and FtsK gamma domain
lin1647, lin2921, parB, parA, lin2926 -> ParB/Spo0J, HTH domain, and FtsK gamma domain
lin0527, lin2030, lin2846, lin2909, lin2910, lin2911, lin2912 -> Mixed, incl. Helix-turn-helix protein RpiR, and ABC transporter, acetoin utilisation, predicted permease Ytrc/YtrD
lin0321, lin0968, lin1181, lin1520, lin1521, lin1522, lin1523, lin1524, lin1526, lin1527, lin1528, lin1547, lin1572, lin1593, lin2155, lin2346, lin2710, gidB, gidA, lin2943 -> RNA modification, and GTP binding domain
lin0679, lin0680, lin0908, lin0909, lin0910, lin0911, lin0912, lin2235, lin2253, lin2254 -> Mixed, incl. Protein of unknown function DUF805, and Formate/nitrite transporter
lin0908, lin0909, lin0910, lin0911, lin0912 -> Mixed, incl. Formate/nitrite transporter, and Domain of unknown function DUF1648
lin0321, lin0968, lin1181, lin1547, lin1572, lin1593, lin2346, gidB, gidA, lin2943 -> RNA modification
lin0679, lin0680, lin2235, lin2253, lin2254 -> Protein of unknown function DUF805, and MazG nucleotide pyrophosphohydrolase domain
lin0321, lin1547, gidB, gidA, lin2943 -> rRNA methyltransferase activity, and MnmG, N-terminal domain
